UMP biosynthesis via salvage pathway in Streptomyces dioscori

Class: Pyrimidine metabolism. Proteins placed by automatic annotation (unreviewed entries).

Sub-pathway: UMP from uracil
Step 1 of 1: uracil phosphoribosyltransferase (EC 2.4.2.9). Genes: upp (C6Y14_32920, A0A2P8PZ32)
  UMP + diphosphate = 5-phospho-alpha-D-ribose 1-diphosphate + uracil [RHEA:13017]
